brassinosteroid biosynthesis II

Organism: Quercus suber
Source: CorkoakCyc enzyme list, placed on PMN pathways by enzyme name (computationally predicted pathway/genome database)

Reaction steps:
1. campesterol => campest-4-en-3β-ol (EC 5.3.3.1; RXN-709)
   no enzyme is linked to this step in the database
2. campest-4-en-3β-ol + NAD+ => campest-4-en-3-one + NADH + H+ (EC 1.1.1.357; RXN-710)
   no enzyme is linked to this step in the database
3. H+ + campest-4-en-3-one + dioxygen + NADPH => (22α)-hydroxy-campest-4-en-3-one + H2O + NADP+ (EC 1.14.13; RXN-4231)
   enzyme: campest-4-en-3-one hydroxylase, encoded by LOC112006212, LOC111993132, LOC112023948, LOC111999072
4. H+ + campesterol + dioxygen + NADPH => (22α)-hydroxy-campesterol + H2O + NADP+ (EC 1.14.13; RXN-4225)
   enzyme: campesterol,NADPH:oxygen oxidoreductase, encoded by LOC112006212, LOC111993132, LOC112023948, LOC111999072
5. (22α)-hydroxy-campesterol + an oxidized electron carrier => (22α)-hydroxy-campest-4-en-3-one + a reduced two electron carrier (EC 1.1.99; RXN-4226)
   no enzyme is linked to this step in the database
6. H+ + (22α)-hydroxy-campest-4-en-3-one + NADPH => (22S,24R)-22-hydroxy-5α-ergostan-3-one + NADP+ (EC 1.3.1; RXN-4229)
   no enzyme is linked to this step in the database
   follows step 3
7. H+ + campest-4-en-3-one + NADPH => (5α)-campestan-3-one + NADP+ (EC 1.3.1; RXN-711)
   no enzyme is linked to this step in the database
   follows step 2
8. H+ + (5α)-campestan-3-one + dioxygen + NADPH => (22S,24R)-22-hydroxy-5α-ergostan-3-one + H2O + NADP+ (EC 1.14.13; RXN-4230)
   no enzyme is linked to this step in the database
9. (22S,24R)-22-hydroxy-5α-ergostan-3-one + a reduced two electron carrier => 6-deoxocathasterone + an oxidized electron carrier (EC 1.1; RXN-4228)
   no enzyme is linked to this step in the database
   follows step 6
10. (5α)-campestan-3-one + a reduced two electron carrier => campestanol + an oxidized electron carrier (EC 1.1; RXN-712)
   no enzyme is linked to this step in the database
   follows step 7
11. H+ + campestanol + dioxygen + NADPH => 6-deoxocathasterone + H2O + NADP+ (EC 1.14.13; RXN-773)
   enzyme: campestanol hydroxylase, encoded by LOC112006212, LOC111993132, LOC112023948, LOC111999072
12. 6-deoxocathasterone + dioxygen + a reduced two electron carrier => 6-deoxoteasterone + H2O + an oxidized electron carrier (EC 1.14.99; RXN-774)
   enzyme: 6-deoxocathasterone hydroxylase, encoded by LOC112011086
   follows step 9
13. 6-deoxoteasterone + an oxidized electron carrier => 3-dehydro-6-deoxoteasterone + a reduced two electron carrier (EC 1.1; RXN-775)
   no enzyme is linked to this step in the database
14. (22S,24R)-22-hydroxy-5α-ergostan-3-one + dioxygen + NADPH + H+ => 3-dehydro-6-deoxoteasterone + NADP+ + H2O (EC 1.14.13.112; RXN-11101)
   enzyme: (22S)-22-hydroxy-5alpha-campestan-3-one C-23 hydroxylase, encoded by LOC112003250, LOC111995943, LOC112000874, LOC112000875
   follows step 6
15. H+ + (22α)-hydroxy-campest-4-en-3-one + NADPH + dioxygen => (22R,23R)-22,23-dihydroxy-campest-4-en-3-one + NADP+ + H2O (EC 1.14.13; RXN-11530)
   enzyme: (22S)-22-hydroxy-campest-4-en-3-one C-23 hydroxylase, encoded by LOC112003250, LOC111995943, LOC112000874, LOC112000875
   follows step 5
16. H+ + (22α)-hydroxy-campesterol + NADPH + dioxygen => (22R,23R)-22,23-dihydroxycampesterol + NADP+ + H2O (EC 1.14.13; RXN-11529)
   enzyme: (22S)-22-hydroxy-campesterol C-23 hydroxylase, encoded by LOC112003250, LOC111995943, LOC112000874, LOC112000875
   follows step 4
17. (22R,23R)-22,23-dihydroxycampesterol + an oxidized electron carrier => (22R,23R)-22,23-dihydroxy-campest-4-en-3-one + a reduced two electron carrier (EC 1.1.99; RXN-11533)
   no enzyme is linked to this step in the database
18. (22R,23R)-22,23-dihydroxy-campest-4-en-3-one + a reduced two electron carrier => 3-dehydro-6-deoxoteasterone + an oxidized electron carrier (EC 1.1; RXN-11534)
   no enzyme is linked to this step in the database
   follows step 15
19. 3-dehydro-6-deoxoteasterone + a reduced two electron carrier => 6-deoxotyphasterol + an oxidized electron carrier (EC 1.1; RXN-776)
   no enzyme is linked to this step in the database
   follows step 14, 13
20. a reduced two electron carrier + (22S,24R)-22-hydroxy-5α-ergostan-3-one => 3-epi-6-deoxocathasterone + an oxidized electron carrier (EC 1.1.99; RXN-11532)
   no enzyme is linked to this step in the database
   follows step 6
21. H+ + 3-epi-6-deoxocathasterone + NADPH + dioxygen => 6-deoxotyphasterol + NADP+ + H2O (EC 1.14.13; RXN-11531)
   enzyme: 3-epi-6-deoxocathasterone C-23 hydroxylase, encoded by LOC112003250, LOC111995943, LOC112000874, LOC112000875

Genes (9): LOC112006212, LOC111993132, LOC112023948, LOC111999072, LOC112011086, LOC112003250, LOC111995943, LOC112000874, LOC112000875

Identifier: PWY-2582
Synonyms: brassinosteroid biosynthesis - C-22 oxidation branch
Pathway class: Brassinosteroid Biosynthesis
Part of: superpathway of C28 brassinosteroid biosynthesis
Linked pathways: 6-deoxotyphasterol -> brassinosteroid biosynthesis I
Evidence in the reference record: experimental
References: PMID 10377996, 12376657, 17138693

Summary (from the reference record of this pathway):
Brassinosteroids are steroidal hormones that regulate the growth and development of plants. Brassinosteroids are C27, C28 and C29 steroids depending on their C-24 alkyl substituents. More than 50 free, naturally occurring brassinosteroids have been identified in plants, of which brassinolide (BL) is the most biologically active C28, and together with its C28 congeners, is distributed widely in the plant kingdom [PMID 15012241]. The biosynthesis pathway of brassinolide was initially elucidated using cultured Catharanthus roseus cells. Extensive metabolic studies suggested parallel-branched brassinolide pathways, namely the early and late C-6 oxidation pathways [PMID 14502988]. It has been proposed that the late C-6 oxidation pathway plays a predominant role in the light, whereas the early C-6 oxidation pathway is dominant in the dark (see brassinosteroid biosynthesis I) [PMID 10982435]. Recent studies suggest that there is a crosstalk between these parallel pathways, implying that they are not totally autonomous. The operation of an early C-22 oxidation branch of the brassinosteroid biosynthetic pathway has also been demonstrated [PMID 12376657]. The existence of this alternative biosynthesis branch has been postulated from the study of the Arabidopsis thaliana sax1 and det2 mutants. This novel bypass pathway is composed of C22-hydroxylated compounds. The sax1 phenotype could be rescued by application of synthetic 22α-hydroxy-campest-4-en-3-one and 22α-hydroxy-5α-campestan-3-one. These compounds have since been detected in planta [PMID 12376657, 11489171]. This C22α-hydroxy pathway seems to be active in the dark as, under those conditions, its compounds can also phenotypically restore dwf4 and det2 [PMID 10377996]. The Arabidopsis DWF4 which encodes a CYP90B1 monooxygenase was subsequently cloned. In vitro kinetic analysis showed that the Km value for campesterol was 9 times lower than that for campestanol, and that the catalytic efficiency (Kcat/Km) for campesterol was 325 times higher than that for campestanol [PMID 16460510]. In Arabidopsis seedlings, the concentration of campesterol was found to be 58 times higher than that of campestanol. Taken together it suggests that campesterol is the major substrate of CYP90B1 and that the C-22 hydroxylation branch is the main route of brassinosteroid biosynthesis in plants (at least in Arabidopsis) [PMID 16460510]. Additional shortcuts by C-23 hydroxylation have also been detected recently [PMID 17138693].
